MapMan bin: Photosynthesis > photophosphorylation > photosystem II > photosynthetic acclimation > non-photochemical quenching (NPQ) > qE/qZ-type quenching > xanthophyll cycle > zeaxanthin epoxidase (ZEP)
Species: Vaccinium macrocarpon
Database: MapMan bin assignment (PLAZA 5.0)
Identifier: 1.1.1.5.3.1.2.2
Parent bin: Photosynthesis > photophosphorylation > photosystem II > photosynthetic acclimation > non-photochemical quenching (NPQ) > qE/qZ-type quenching > xanthophyll cycle

Genes assigned to this bin (2):
- vmacro05340
- vmacro13619
